Organism: Psilocybe cf. subviscida. Proteins placed by automatic annotation (unreviewed entries).

Other members. Genes: D9619_006988 (A0A8H5B1S1)

Pathway: pyridoxal 5'-phosphate salvage (cofactor metabolism) in Psilocybe cf. subviscida.
